CTP biosynthesis via de novo pathway in Dialister invisus DSM 15470

Class: Pyrimidine metabolism. Proteins placed by automatic annotation (unreviewed entries).

Sub-pathway: UDP from UMP (UMPK route)
Step 1 of 1: UMP kinase (EC 2.7.4.22). Genes: pyrH (GCWU000321_00444, C9LLR3)
  UMP + ATP = UDP + ADP [RHEA:24400]

Sub-pathway: CTP from UDP
Step 2 of 2: CTP synthase (glutamine hydrolyzing) (EC 6.3.4.2). Genes: pyrG (GCWU000321_01543, C9LPR3)
  UTP + L-glutamine + ATP + H2O = CTP + L-glutamate + ADP + phosphate + 2 H(+) [RHEA:26426]
  UTP + NH4(+) + ATP = CTP + ADP + phosphate + 2 H(+) [RHEA:16597]
  L-glutamine + H2O = L-glutamate + NH4(+) [RHEA:15889]
